Organism: Zea mays

Inferred computationally, by protein orthology, from the curated rice pathway; names of forms and residue numbers follow that pathway's proteins.

Steps (the source gives no order; links and order are inferred where one step's product is used by another), forming a cycle whose starting point here is arbitrary:

1. Fe(III)-DMA influx through YSL15 membrane transporter
Reaction: Fe(III)-DMA [extracellular region] → Fe(III)-DMA [cytosol]
Where:
  Fe(III)-DMA = complex of 2'-deoxymugineic acid, Fe3+
Followed by: step 2

2. Export of Fe(III)-DMA from xylem cell to extracellular space
Reaction: Fe(III)-DMA [cytosol] → Fe(III)-DMA [extracellular region]
Followed by: step 1, step 3, step 4

3. Fe(III)-DMA influx through YSL16 membrane transporter
Reaction: Fe(III)-DMA [extracellular region] → Fe(III)-DMA [cytosol]
Catalysed by: LOC100273385 [plasma membrane], iron chelate transmembrane transporter activity
Followed by: step 2

4. Import of Fe(III)-DMA from extracellular space to phloem cell
Reaction: Fe(III)-DMA [extracellular region] → Fe(III)-DMA [cytosol]
Followed by: step 2

5. DMA efflux mediated by TOM1
Reaction: 2'-deoxymugineic acid [cytosol] → 2'-deoxymugineic acid [extracellular region]
Catalysed by: LOC103650434 [plasma membrane], transmembrane transporter activity
Follows, from another pathway: Synthesis of DMA

6. Fe(II) influx through IRT1 membrane transporter
Reaction: Fe2+ [extracellular region] → Fe2+ [cytosol]

7. Fe(II) influx through NRAMP1 membrane transporter
Reaction: Fe2+ [extracellular region] → Fe2+ [cytosol]
Catalysed by: LOC103647319 [plasma membrane], iron ion transmembrane transporter activity

8. Export of Fe(II) from xylem cell to extracellular space
Reaction: Fe2+ [cytosol] → Fe2+ [extracellular region]

9. Import of Fe(II) from extracellular space to phloem cell
Reaction: Fe2+ [extracellular region] → Fe2+ [cytosol]
Catalysed by: LOC100285748 [plasma membrane], zinc ion transmembrane transporter activity

10. DMA efflux mediated by TOM2
Reaction: 2'-deoxymugineic acid [cytosol] → 2'-deoxymugineic acid [extracellular region]
Catalysed by: LOC541978 [plasma membrane], transmembrane transporter activity
Follows, from another pathway: Synthesis of DMA

Participating genes (5): LOC100273385, LOC100285748, LOC103647319, LOC103650434, LOC541978

Name of the pathway: Iron uptake and transport in root vascular system
Plant Reactome R-ZMA-9025727; GO: iron ion transport (GO:0006826)

Parent pathway: Response to iron deficiency